# Glycerophospholipid metabolism - Methanosarcina barkeri MS
KEGG pathway mby00564
Organism: Methanosarcina barkeri MS (Prokaryotes > Archaea > Methanobacteriota > Methanosarcina)
Genes are placed on KEGG's reference pathway by orthology. The organism may not use every step.
Class: Metabolism > Lipid metabolism

## Reactions
  Phosphatidylserine => Phosphatidylethanolamine. Phosphatidylserine <=> Phosphatidylethanolamine + CO2 (R02055, EC 4.1.1.65). Catalysed by phosphatidylserine decarboxylase: MSBRM_0120.
  Glycerone phosphate => sn-Glycerol 1-phosphate. sn-Glycerol 1-phosphate + NAD+ <=> Glycerone phosphate + NADH + H+ (R05679, EC 1.1.1.261). Catalysed by glycerol-1-phosphate dehydrogenase [NAD(P)+]: MSBRM_2662.
  sn-Glycerol 1-phosphate => 3-(O-Geranylgeranyl)-sn-glycerol 1-phosphate. Geranylgeranyl diphosphate + sn-Glycerol 1-phosphate <=> Diphosphate + 3-(O-Geranylgeranyl)-sn-glycerol 1-phosphate (R04158, EC 2.5.1.41). Catalysed by phosphoglycerol geranylgeranyltransferase: MSBRM_3248.
  3-(O-Geranylgeranyl)-sn-glycerol 1-phosphate => 2,3-Bis-(O-geranylgeranyl)-sn-glycerol 1-phosphate. Geranylgeranyl diphosphate + 3-(O-Geranylgeranyl)-sn-glycerol 1-phosphate <=> Diphosphate + 2,3-Bis-(O-geranylgeranyl)-sn-glycerol 1-phosphate (R04520, EC 2.5.1.42). Catalysed by geranylgeranylglycerol-phosphate geranylgeranyltransferase: MSBRM_0817, MSBRM_2639.
  2,3-Bis-(O-geranylgeranyl)-sn-glycerol 1-phosphate => CDP-2,3-bis-(O-geranylgeranyl)-sn-glycerol. CTP + 2,3-Bis-(O-geranylgeranyl)-sn-glycerol 1-phosphate <=> Diphosphate + CDP-2,3-bis-(O-geranylgeranyl)-sn-glycerol (R08966, EC 2.7.7.67). Catalysed by CDP-2,3-bis-(O-geranylgeranyl)-sn-glycerol synthase: MSBRM_2321.
  CDP-2,3-bis-(O-geranylgeranyl)-sn-glycerol => 2,3-Bis-(O-geranylgeranyl)-sn-glycero-1-phospho-L-serine. CDP-2,3-bis-(O-geranylgeranyl)-sn-glycerol + L-Serine <=> CMP + 2,3-Bis-(O-geranylgeranyl)-sn-glycero-1-phospho-L-serine (R10255, EC 2.7.8.38). Catalysed by archaetidylserine synthase: MSBRM_0121.
  2,3-Bis-(O-geranylgeranyl)-sn-glycerol 1-phosphate => 2,3-Bis-(O-phytanyl)-sn-glycerol 1-phosphate. 2,3-Bis-(O-phytanyl)-sn-glycerol 1-phosphate + 8 NAD+ <=> 2,3-Bis-(O-geranylgeranyl)-sn-glycerol 1-phosphate + 8 NADH + 8 H+ (R10325, EC 1.3.1.101). Catalysed by digeranylgeranylglycerophospholipid reductase: MSBRM_1245, MSBRM_2785.
  2,3-Bis-(O-geranylgeranyl)-sn-glycerol 1-phosphate => 2,3-Bis-(O-phytanyl)-sn-glycerol 1-phosphate. 2,3-Bis-(O-phytanyl)-sn-glycerol 1-phosphate + 8 NADP+ <=> 2,3-Bis-(O-geranylgeranyl)-sn-glycerol 1-phosphate + 8 NADPH + 8 H+ (R10326, EC 1.3.1.101). Catalysed by digeranylgeranylglycerophospholipid reductase: MSBRM_1245, MSBRM_2785.
  2,3-Bis-(O-geranylgeranyl)-sn-glycerol 1-phosphate => 2,3-Bis-(O-phytanyl)-sn-glycerol 1-phosphate. 2,3-Bis-(O-phytanyl)-sn-glycerol 1-phosphate + Acceptor <=> 2,3-Bis-(O-geranylgeranyl)-sn-glycerol 1-phosphate + Reduced acceptor (R10331, EC 1.3.7.11). Catalysed by digeranylgeranylglycerophospholipid reductase: MSBRM_1245, MSBRM_2785.
  Glycerone phosphate => sn-Glycerol 1-phosphate. sn-Glycerol 1-phosphate + NADP+ <=> Glycerone phosphate + NADPH + H+ (R05680, EC 1.1.1.261). Catalysed by glycerol-1-phosphate dehydrogenase [NAD(P)+]: MSBRM_2662.
